Organism: Pisum sativum
Source: MapMan bin assignment (PLAZA 5.0)

Genes assigned to this bin (1):
- Psat5g035560

MapMan bin: Lipid metabolism > glycerolipid biosynthesis > phosphatidylethanolamine > mitochondrial phosphatidylserine decarboxylation pathway > phosphatidylserine-transfer-dependent route > UPS2-Mdm35 phospholipid transfer complex > component Mdm35
Identifier: 5.2.4.3.1.1.2
Parent bin: Lipid metabolism > glycerolipid biosynthesis > phosphatidylethanolamine > mitochondrial phosphatidylserine decarboxylation pathway > phosphatidylserine-transfer-dependent route > UPS2-Mdm35 phospholipid transfer complex
